Phosphatidylcholine biosynthesis in Pyrenophora seminiperda CCB06

Class: Phospholipid metabolism. Proteins placed by automatic annotation (unreviewed entries).

Member: phosphatidylethanolamine N-methyltransferase (EC 2.1.1.17). Genes: GMOD_00007483 (A0A3M7MDM7)
  a 1,2-diacyl-sn-glycero-3-phosphoethanolamine + S-adenosyl-L-methionine = a 1,2-diacyl-sn-glycero-3-phospho-N-methylethanolamine + S-adenosyl-L-homocysteine + H(+) [RHEA:11164]
Member: phosphatidyl-N-methylethanolamine N-methyltransferase (EC 2.1.1.71). Genes: GMOD_00002886 (A0A3M7M395)
  a 1,2-diacyl-sn-glycero-3-phospho-N-methylethanolamine + S-adenosyl-L-methionine = a 1,2-diacyl-sn-glycero-3-phospho-N,N-dimethylethanolamine + S-adenosyl-L-homocysteine + H(+) [RHEA:32735]
  a 1,2-diacyl-sn-glycero-3-phospho-N,N-dimethylethanolamine + S-adenosyl-L-methionine = a 1,2-diacyl-sn-glycero-3-phosphocholine + S-adenosyl-L-homocysteine + H(+) [RHEA:32739]
